MapMan bin: External stimuli response > light > red/far red light > PHY-A translocation regulator (FHY1/FHL)
Species: Trifolium pratense
Database: MapMan bin assignment (PLAZA 5.0)
Identifier: 26.1.1.2
Parent bin: External stimuli response > light > red/far red light

Genes assigned to this bin (1):
- TPR.G1723
